# Lipoic acid metabolism - Candidatus Endomicrobiellum trichonymphae Rs-D17 genomovar Ri2008
KEGG pathway rsd00785
Organism: Candidatus Endomicrobiellum trichonymphae Rs-D17 genomovar Ri2008 (Prokaryotes > Bacteria > Elusimicrobiota > Endomicrobiellum)
The steps and any description are KEGG's general ones. This genome's genes are matched to them by orthology.
Only part of this genome's gene assignments is listed here.
Class: Metabolism > Metabolism of cofactors and vitamins

Glycine cleavage system (module M00621, complete in this genome)
1) Glycine + Lipoylprotein <=> [Protein]-S8-aminomethyldihydrolipoyllysine + CO2 (R03425, EC 1.4.4.2). Catalysed by glycine cleavage system P protein (glycine dehydrogenase) subunit 1: TGRD_708, TGRD_717; glycine cleavage system P protein (glycine dehydrogenase) subunit 2: TGRD_709, TGRD_718.
2) [Protein]-S8-aminomethyldihydrolipoyllysine + Tetrahydrofolate <=> Dihydrolipoylprotein + 5,10-Methylenetetrahydrofolate + Ammonia (R04125, EC 2.1.2.10). Catalysed by glycine cleavage system T protein (aminomethyltransferase): TGRD_411, TGRD_415.
3) Dihydrolipoylprotein <=> Lipoylprotein. Dihydrolipoylprotein + NAD+ <=> Lipoylprotein + NADH + H+ (R03815, EC 1.8.1.4). Catalysed by dihydrolipoyl dehydrogenase: TGRD_413.
4) From the substrate of step 2: Glycine + Tetrahydrofolate => Ammonia + 5,10-Methylenetetrahydrofolate. Glycine + Tetrahydrofolate + NAD+ <=> 5,10-Methylenetetrahydrofolate + Ammonia + CO2 + NADH + H+ (R01221, EC 1.4.1.27). Catalysed by glycine cleavage system P protein (glycine dehydrogenase) subunit 1: TGRD_708, TGRD_717; glycine cleavage system P protein (glycine dehydrogenase) subunit 2: TGRD_709, TGRD_718; dihydrolipoyl dehydrogenase: TGRD_413; glycine cleavage system T protein (aminomethyltransferase): TGRD_411, TGRD_415; glycine cleavage system H protein: TGRD_707.

Lipoic acid biosynthesis, plants and bacteria, octanoyl-ACP => dihydrolipoyl-E2/H (module M00881, partly present)
1) Octanoyl-[acp] => [Lipoyl-carrier protein E2]-N6-octanoyl-L-lysine. Reaction R12427.
2) [Lipoyl-carrier protein E2]-N6-octanoyl-L-lysine => Enzyme N6-(dihydrolipoyl)lysine. [Lipoyl-carrier protein E2]-N6-octanoyl-L-lysine + [Fe-S] cluster scaffold protein carrying a [4Fe-4S]2+ cluster + 2 S-Adenosyl-L-methionine + 2 Reduced [2Fe-2S] ferredoxin + 8 H+ <=> Enzyme N6-(dihydrolipoyl)lysine + [Fe-S] cluster scaffold protein + 2 Hydrogen sulfide + 4 Fe2+ + 2 L-Methionine + 2 5'-Deoxyadenosine + 2 Oxidized [2Fe-2S] ferredoxin (R12423, EC 2.8.1.8). Catalysed by lipoyl synthase: TGRD_426.
3) From the substrate of step 1: Octanoyl-[acp] => [Glycine cleavage system H]-N6-octanoyl-L-lysine. Octanoyl-[acp] + Glycine cleavage system H <=> [Glycine cleavage system H]-N6-octanoyl-L-lysine + Acyl-carrier protein (R12428, EC 2.3.1.181). Catalysed by lipoyl(octanoyl) transferase: TGRD_471.
4) [Glycine cleavage system H]-N6-octanoyl-L-lysine => Dihydrolipoylprotein. [Glycine cleavage system H]-N6-octanoyl-L-lysine + [Fe-S] cluster scaffold protein carrying a [4Fe-4S]2+ cluster + 2 S-Adenosyl-L-methionine + 2 Reduced [2Fe-2S] ferredoxin + 8 H+ <=> Dihydrolipoylprotein + [Fe-S] cluster scaffold protein + 2 Hydrogen sulfide + 4 Fe2+ + 2 L-Methionine + 2 5'-Deoxyadenosine + 2 Oxidized [2Fe-2S] ferredoxin (R12424, EC 2.8.1.8). Catalysed by lipoyl synthase: TGRD_426.

Further reactions
* Enzyme N6-(dihydrolipoyl)lysine <=> Enzyme N6-(lipoyl)lysine. Enzyme N6-(dihydrolipoyl)lysine + NAD+ <=> Enzyme N6-(lipoyl)lysine + NADH + H+ (R07618, EC 1.8.1.4). Catalysed by dihydrolipoyl dehydrogenase: TGRD_413.

Modules complete in this genome
* Glycine cleavage system (M00621)
* Pyruvate oxidation, pyruvate => acetyl-CoA (M00307)
